Organism: Legionella wadsworthii. Proteins placed by automatic annotation (unreviewed entries).

Other members. Genes: arnA (NCTC11532_02030, A0A378LVJ1)

Pathway: UDP-alpha-D-xylose biosynthesis (nucleotide-sugar biosynthesis) in Legionella wadsworthii.
